16S rRNA modification in Halotalea alkalilenta IHB B 13600

Genome GCF_001648175.1 (Gammaproteobacteria); 12 of 16 orthologous groups present.

- RsmA, 16S rRNA A1518 and A1519 N6-dimethyltransferase RsmA/KsgA/DIM1 (COG0030; EC 2.1.1.182): A5892_RS14605 (WP_064123415.1, 279 aa)
- RsmB, 16S rRNA C967 or C1407 C5-methylase, RsmB/RsmF family (COG0144; EC 2.1.1.176): A5892_RS17455 (WP_064123872.1, 452 aa)
- RsmC, 16S rRNA G1207 or 23S rRNA G1835 methylase RsmC/RlmG (COG2813; EC 2.1.1.172;EC 2.1.1.174): A5892_RS06095 (WP_064122046.1, 495 aa), A5892_RS07380 (WP_064122260.1, 336 aa)
- RsmD, 16S rRNA G966 N2-methylase RsmD (COG0742; EC 2.1.1.171): A5892_RS18785 (WP_064124083.1, 200 aa)
- RsmE, 16S rRNA U1498 N3-methylase RsmE (COG1385; EC 2.1.1.193): A5892_RS03445 (WP_064121611.1, 240 aa), A5892_RS14705 (WP_064123431.1, 242 aa)
- RsmG, 16S rRNA G527 N7-methylase RsmG (COG0357; EC 2.1.1.170): A5892_RS02165 (WP_064121395.1, 223 aa)
- RmsH, 16S rRNA C1402 N4-methylase RsmH (COG0275; EC 2.1.1.199): A5892_RS08725 (WP_082890344.1, 327 aa)
- RsmI, 16S rRNA C1402 (ribose-2'-O) methylase RsmI (COG0313; EC 2.1.1.198): A5892_RS08715 (WP_064122479.1, 297 aa)
- RimM, 16S rRNA maturation factor RimM (COG0806): A5892_RS18920 (WP_064124633.1, 163 aa)
- RsuA, 16S rRNA U516 or 23S rRNA U2605 pseudouridylate synthase RsuA (COG1187; EC 5.4.99.19): A5892_RS01200 (WP_223302755.1, 264 aa), A5892_RS01220 (WP_064124230.1, 232 aa), A5892_RS15435 (WP_064123535.1, 200 aa), A5892_RS16220 (WP_082890516.1, 342 aa)
- YbeY, 16S rRNA maturation RNase YbeY (COG0319): A5892_RS14115 (WP_223302887.1, 139 aa)
- RlmE, 16S rRNA U1369 methylase RlmE/FtsJ (COG0293): A5892_RS00175 (WP_064121073.1, 224 aa)
Not found in this genome: IMP4 (COG2136), Nop10 (COG2260), Tsr3 (COG2042), GAR1 (COG3277)
